Trehalose biosynthesis in Gluconacetobacter takamatsuzukensis

Class: Glycan biosynthesis. Proteins placed by automatic annotation (unreviewed entries).

Member: trehalose-phosphatase (EC 3.1.3.12). Genes: otsB (HLH27_12155, A0A7W4KF16)
  alpha,alpha-trehalose 6-phosphate + H2O = alpha,alpha-trehalose + phosphate [RHEA:23420]
Other members. Genes: treZ (HLH27_10695, A0A7W4KEI0)
